ADP-L-glycero-beta-D-manno-heptose biosynthesis in Hyphomonas oceanitis SCH89

Class: Nucleotide-sugar biosynthesis. Proteins placed by automatic annotation (unreviewed entries).

Sub-pathway: ADP-L-glycero-beta-D-manno-heptose from D-glycero-beta-D-manno-heptose 7-phosphate
Step 1 of 4: D-glycero-beta-D-manno-heptose-7-phosphate kinase (EC 2.7.1.167); D-glycero-beta-D-manno-heptose 1-phosphate adenylyltransferase (EC 2.7.7.70). Genes: hldE (HOC_16266, A0A059G382)
  D-glycero-beta-D-manno-heptose 7-phosphate + ATP = D-glycero-beta-D-manno-heptose 1,7-bisphosphate + ADP + H(+) [RHEA:27473]
  D-glycero-beta-D-manno-heptose 1-phosphate + ATP + H(+) = ADP-D-glycero-beta-D-manno-heptose + diphosphate [RHEA:27465]
